Bacteriochlorophyll biosynthesis (light-independent) in Phreatobacter oligotrophus

Class: Porphyrin-containing compound metabolism. Proteins placed by automatic annotation (unreviewed entries).

Member: ferredoxin:protochlorophyllide reductase (ATP-dependent) (EC 1.3.7.7). Genes: bchN (C8P69_105146, A0A2T4Z2I8), bchL (C8P69_105149, A0A2T4Z2J4), bchB (C8P69_105147, A0A2T4Z2J6)
  chlorophyllide a + oxidized 2[4Fe-4S]-[ferredoxin] + 2 ADP + 2 phosphate = protochlorophyllide a + reduced 2[4Fe-4S]-[ferredoxin] + 2 ATP + 2 H2O [RHEA:28202]
Member: magnesium-protoporphyrin IX monomethyl ester (oxidative) cyclase (EC 1.14.13.81). Genes: acsF (C8P69_105156, A0A2T4Z2J8)
  Mg-protoporphyrin IX 13-monomethyl ester + 3 NADPH + 3 O2 + 2 H(+) = 3,8-divinyl protochlorophyllide a + 3 NADP(+) + 5 H2O [RHEA:33235]
